MapMan bin: Cell wall organisation > cutin and suberin > biosynthesis regulation > regulatory protein (CFL)
Species: Miscanthus sinensis
Database: MapMan bin assignment (PLAZA 5.0)
Identifier: 21.9.3.2
Parent bin: Cell wall organisation > cutin and suberin > biosynthesis regulation

Genes assigned to this bin (2):
- Misin08G142900
- Misin07G348700
